L-isoleucine biosynthesis in Methylocucumis oryzae

Class: Amino-acid biosynthesis. Proteins placed by automatic annotation (unreviewed entries).

Sub-pathway: 2-oxobutanoate from L-threonine
Step 1 of 1: threonine ammonia-lyase (EC 4.3.1.19). Genes: ilvA (VZ94_20685, A0A0F3IEK2)
  L-threonine = 2-oxobutanoate + NH4(+) [RHEA:22108]

Sub-pathway: L-isoleucine from 2-oxobutanoate
Step 1 of 4: acetolactate synthase (EC 2.2.1.6). Genes: VZ94_13045 (A0A0F3IHA1)
  2 pyruvate + H(+) = (2S)-2-acetolactate + CO2 [RHEA:25249]
Step 3 of 4: dihydroxy-acid dehydratase (EC 4.2.1.9). Genes: ilvD (VZ94_08800, A0A0F3IJH6)
  (2R,3R)-2,3-dihydroxy-3-methylpentanoate = (S)-3-methyl-2-oxopentanoate + H2O [RHEA:27694]
  (2R)-2,3-dihydroxy-3-methylbutanoate = 3-methyl-2-oxobutanoate + H2O [RHEA:24809]
Step 4 of 4: branched-chain-amino-acid transaminase (EC 2.6.1.42). Genes: ilvE (VZ94_08095, A0A0F3IK53)
  L-valine + 2-oxoglutarate = 3-methyl-2-oxobutanoate + L-glutamate [RHEA:24813]
  L-isoleucine + 2-oxoglutarate = (S)-3-methyl-2-oxopentanoate + L-glutamate [RHEA:24801]
  L-leucine + 2-oxoglutarate = 4-methyl-2-oxopentanoate + L-glutamate [RHEA:18321]
